Organism: Ananas comosus
Source: MapMan bin assignment (PLAZA 5.0)

Component (3):
- Aco014171
- Aco015448
- Aco025252

Component prohibitin (2):
LOC109706804, LOC109725968

MapMan bin: Protein homeostasis > proteolysis > metallopeptidase activities > FtsH endopeptidase activities > FtsH mitochondrial protease complexes > FtsH3/10 matrix-AAA protease heterodimers
Identifier: 19.4.5.8.1.2
Parent bin: Protein homeostasis > proteolysis > metallopeptidase activities > FtsH endopeptidase activities > FtsH mitochondrial protease complexes
Child terms with annotated genes: Protein homeostasis > proteolysis > metallopeptidase activities > FtsH endopeptidase activities > FtsH mitochondrial protease complexes > FtsH3/10 matrix-AAA protease heterodimers > component Fts3/10 (3); Protein homeostasis > proteolysis > metallopeptidase activities > FtsH endopeptidase activities > FtsH mitochondrial protease complexes > FtsH3/10 matrix-AAA protease heterodimers > component prohibitin (2)
